One subsystem of EMBL GEMs Bartonella alsatica IBS 382, a genome-scale metabolic model of Bartonella alsatica IBS 382: 7 reactions and 7 genes.
The model file names no subsystems; reactions are grouped by the subsystem or pathway that their identifiers have in BiGG, VMH, KEGG or MetaCyc, so a group may be only a fragment of its pathway.

1. Alanyl aminopeptidase (cys-gly), EC 3.4.13.18
   Cys-Gly + H2O → L-Cysteine + Glycine  (cytosol)
   Genes: WP_005865758.1 or WP_005866165.1

2. Sulfate adenyltransferase, EC 2.7.7.4
   ATP + GTP + H2O + Sulfate → Adenosine 5'-phosphosulfate + GDP + Phosphate + Diphosphate  (cytosol)
   Genes: WP_005865050.1

3. Adenylyl-sulfate kinase, EC 2.7.1.25
   Adenosine 5'-phosphosulfate + ATP → ADP + H+ + 3'-Phosphoadenylyl sulfate  (cytosol)

4. Phosphoadenylyl-sulfate reductase (thioredoxin), EC 1.8.4.8
   3'-Phosphoadenylyl sulfate + Reduced thioredoxin → 2 H+ + Adenosine 3',5'-bisphosphate + Sulfite + Oxidized thioredoxin  (cytosol)
   Genes: WP_005866480.1

5. 3',5'-bisphosphate nucleotidase, EC 3.1.3.7
   H2O + Adenosine 3',5'-bisphosphate → AMP + Phosphate  (cytosol)
   Genes: WP_005866041.1

6. Phosphoadenylyl-sulfate reductase (glutaredoxin), EC 1.8.4.8
   Glutaredoxin (reduced) + 3'-Phosphoadenylyl sulfate → Glutaredoxin (oxidized) + 2 H+ + Adenosine 3',5'-bisphosphate + Sulfite  (cytosol)
   Genes: WP_005865190.1

7. Serine O-acetyltransferase, EC 2.3.1.30
   Acetyl-CoA + L-Serine ⇌ O-Acetyl-L-serine + CoA  (cytosol)
   Genes: WP_005865255.1

Subsystem: Cysteine Metabolism